MapMan bin: Protein modification > phosphorylation > protein serine/threonine phosphatase superfamily > PPP Fe-Zn-dependent phosphatase families > PP1-class phosphatase complex > regulatory component PP1R
Species: Arabidopsis thaliana
Database: MapMan bin assignment (MapMan store resource 532)
Identifier: 18.4.25.1.1.2
Parent bin: Protein modification > phosphorylation > protein serine/threonine phosphatase superfamily > PPP Fe-Zn-dependent phosphatase families > PP1-class phosphatase complex

Genes assigned to this bin (1):
- AT5G19680 (Leucine-rich repeat (LRR) family protein)
